A KEGG organism pathway
Organism: Phaeodactylum tricornutum (Eukaryotes > Protists > Stramenopiles > Diatoms)
Derived from the reference map by orthology, which does not show that the pathway is active here.

Genes
  NURF-140 (PHATRDRAFT_28551): imitation switch isoform 1, alias nucleosome remodeling factor 140 kDa subunit [K11654; EC 5.6.2.-]
  NURF-55 (PHATRDRAFT_17948): chromatin assembly factor subunit c [K10752]
  PHATRDRAFT_49800: histone deacetylase 1 isoform [K06067; EC 3.5.1.98]
  PHATRDRAFT_51026: histone deacetylase 1 isoform [K06067; EC 3.5.1.98]
  PHATRDRAFT_54092: chromatin remodeling-related protein [K11649]
  Act2 (PHATRDRAFT_29136): actin/actin like protein [K05692]
  PHATRDRAFT_29812: hypothetical protein [K05692]
  ACT1 (PHATRDRAFT_51157): actin/actin like protein [K05692]
  PHATRDRAFT_45153: hypothetical protein [K11652]
  PHATRDRAFT_3924: hypothetical protein [K05610; EC 3.4.19.12]
  PHATRDRAFT_19568: hypothetical protein [K04499; EC 5.6.2.4]
  PHATRDRAFT_50825: hypothetical protein [K11338; EC 5.6.2.3]
  PHATRDRAFT_45548: hypothetical protein [K11324]
  PHATRDRAFT_6586: hypothetical protein [K11341]
  H2A-3b (PHATRDRAFT_26802): histone H2A isoform 3b [K11251]
  H2A-m1 (PHATRDRAFT_28445): histone H2A isoform 1 [K11251]
  H2A-3a (PHATRDRAFT_34798): histone H2A isoform 3a [K11251]
  H2A-m2 (PHATRDRAFT_46020): histone H2A isoform 2 [K11251]
  PHATRDRAFT_42892: hypothetical protein [K08874]
  PHATRDRAFT_42995: hypothetical protein [K11322]

The pathway described above: ATP-dependent chromatin remodeling - Phaeodactylum tricornutum
KEGG pathway pti03082
Class: Genetic Information Processing > Chromosome
